Pathway: Pentose phosphate pathway - Parasteatoda tepidariorum (common house spider)
KEGG pathway ptep00030
Organism: Parasteatoda tepidariorum (common house spider) (Eukaryotes > Animals > other Arthropods > Chelicerates)
Genes are placed on KEGG's reference pathway by orthology. The organism may not use every step.
Class: Metabolism > Carbohydrate metabolism

The pentose phosphate pathway is a process of glucose turnover that produces NADPH as reducing equivalents and pentoses as essential parts of nucleotides. There are two different phases in the pathway. One is irreversible oxidative phase in which glucose-6P is converted to ribulose-5P by oxidative decarboxylation, and NADPH is generated. The other is reversible non-oxidative phase in which phosphorylated sugars are interconverted to generate xylulose-5P, ribulose-5P, and ribose-5P. Phosphoribosyl pyrophosphate (PRPP) formed from ribose-5P is an activated compound used in the biosynthesis of histidine and purine/pyrimidine nucleotides. This pathway map also shows the Entner-Doudoroff pathway where 6-P-gluconate is dehydrated and then cleaved into pyruvate and glyceraldehyde-3P.

[Pentose phosphate pathway (Pentose phosphate cycle) (module M00004, complete in this genome)]
1) beta-D-Glucose 6-phosphate => D-Glucono-1,5-lactone 6-phosphate. beta-D-Glucose 6-phosphate + NADP+ <=> D-Glucono-1,5-lactone 6-phosphate + NADPH + H+ (R02736, EC 1.1.1.363, 1.1.1.49). Catalysed by glucose-6-phosphate 1-dehydrogenase: Zw (107438061). Alternatively: beta-D-Glucose 6-phosphate + NAD+ <=> D-Glucono-1,5-lactone 6-phosphate + NADH + H+ (R10907, EC 1.1.1.363). Catalysed by glucose-6-phosphate 1-dehydrogenase: Zw.
2) D-Glucono-1,5-lactone 6-phosphate => 6-Phospho-D-gluconate. D-Glucono-1,5-lactone 6-phosphate + H2O <=> 6-Phospho-D-gluconate (R02035, EC 3.1.1.31). Catalysed by 6-phosphogluconolactonase: Pgls (107449263).
3) 6-Phospho-D-gluconate => D-Ribulose 5-phosphate. 6-Phospho-D-gluconate + NADP+ <=> D-Ribulose 5-phosphate + CO2 + NADPH + H+ (R01528, EC 1.1.1.44). Catalysed by 6-phosphogluconate dehydrogenase: Pgd (107453087). Alternatively: 6-Phospho-D-gluconate + NAD+ <=> D-Ribulose 5-phosphate + CO2 + NADH + H+ (R10221, EC 1.1.1.343). Catalysed by 6-phosphogluconate dehydrogenase: Pgd.
4) D-Ribulose 5-phosphate <=> D-Xylulose 5-phosphate (R01529, EC 5.1.3.1). Catalysed by ribulose-phosphate 3-epimerase: Rpe (107437043).
5) From the product of step 3: D-Ribulose 5-phosphate <=> D-Ribose 5-phosphate. D-Ribose 5-phosphate <=> D-Ribulose 5-phosphate (R01056, EC 5.3.1.6). Catalysed by ribose 5-phosphate isomerase A: Rpi (107457286).
6) D-Ribose 5-phosphate + D-Xylulose 5-phosphate <=> Sedoheptulose 7-phosphate + D-Glyceraldehyde 3-phosphate. Sedoheptulose 7-phosphate + D-Glyceraldehyde 3-phosphate <=> D-Ribose 5-phosphate + D-Xylulose 5-phosphate (R01641, EC 2.2.1.1). Catalysed by transketolase: 107444045, 107453333.
7) Sedoheptulose 7-phosphate + D-Glyceraldehyde 3-phosphate <=> D-Erythrose 4-phosphate + D-Fructose 6-phosphate (R08575, EC 2.2.1.2). Catalysed by transaldolase: Taldo (107440205).
8) D-Erythrose 4-phosphate + D-Xylulose 5-phosphate <=> D-Fructose 6-phosphate + D-Glyceraldehyde 3-phosphate. D-Fructose 6-phosphate + D-Glyceraldehyde 3-phosphate <=> D-Erythrose 4-phosphate + D-Xylulose 5-phosphate (R01067, EC 2.2.1.1). Catalysed by transketolase: 107444045, 107453333.
9) D-Fructose 6-phosphate <=> alpha-D-Glucose 6-phosphate. alpha-D-Glucose 6-phosphate <=> D-Fructose 6-phosphate (R13199, EC 5.3.1.9). Catalysed by glucose-6-phosphate isomerase: Pgi (107457122).
10) alpha-D-Glucose 6-phosphate <=> beta-D-Glucose 6-phosphate (R02739, EC 5.3.1.9). Catalysed by glucose-6-phosphate isomerase: Pgi.

[Further reactions]
* D-Fructose 6-phosphate => D-Fructose 1,6-bisphosphate. ATP + D-Fructose 6-phosphate <=> ADP + D-Fructose 1,6-bisphosphate (R00756, EC 2.7.1.11). Catalysed by 6-phosphofructokinase 1: 107445992, 107454835.
* D-Fructose 1,6-bisphosphate <=> D-Glyceraldehyde 3-phosphate. D-Fructose 1,6-bisphosphate <=> Glycerone phosphate + D-Glyceraldehyde 3-phosphate (R01068, EC 4.1.2.13). Catalysed by fructose-bisphosphate aldolase, class I: Ald1 (107457295).
* D-Ribose 5-phosphate <=> 5-Phospho-alpha-D-ribose 1-diphosphate. ATP + D-Ribose 5-phosphate <=> AMP + 5-Phospho-alpha-D-ribose 1-diphosphate (R01049, EC 2.7.6.1). Catalysed by ribose-phosphate pyrophosphokinase: 107437735, 107437972.
* D-Fructose 1,6-bisphosphate => D-Fructose 6-phosphate. D-Fructose 1,6-bisphosphate + H2O <=> D-Fructose 6-phosphate + Orthophosphate (R00762, EC 3.1.3.11). Catalysed by fructose-1,6-bisphosphatase I: 107442307, fbp (139425008).
* alpha-D-Glucose 6-phosphate <=> beta-D-Fructose 6-phosphate (R02740, EC 5.3.1.9). Catalysed by glucose-6-phosphate isomerase: Pgi.
* D-Glycerate => 2-Phospho-D-glycerate. D-Glycerate + ATP <=> 2-Phospho-D-glycerate + ADP (R08572, EC 2.7.1.165). Catalysed by glycerate 2-kinase: 107438766.
* D-Glucono-1,5-lactone => D-Gluconic acid. D-Glucono-1,5-lactone + H2O <=> D-Gluconic acid (R01519, EC 3.1.1.17). Catalysed by gluconolactonase: 107447688, 122268978.
* D-Ribose <=> D-Ribose 5-phosphate. ATP + D-Ribose <=> ADP + D-Ribose 5-phosphate (R01051, EC 2.7.1.15). Catalysed by ribokinase: 107448861.
* alpha-D-Ribose 1-phosphate <=> D-Ribose 5-phosphate (R01057, EC 5.4.2.2, 5.4.2.7). Catalysed by phosphoglucomutase / phosphopentomutase: Pgm2a (107445219).
* Sedoheptulose => Sedoheptulose 7-phosphate. ATP + Sedoheptulose <=> ADP + Sedoheptulose 7-phosphate (R01844, EC 2.7.1.14). Catalysed by sedoheptulokinase: 107444103.
* 2-Deoxy-D-ribose 1-phosphate <=> 2-Deoxy-D-ribose 5-phosphate (R02749, EC 5.4.2.7). Catalysed by phosphoglucomutase / phosphopentomutase: Pgm2a.
* 2-Deoxy-D-ribose 5-phosphate <=> D-Glyceraldehyde 3-phosphate. 2-Deoxy-D-ribose 5-phosphate <=> D-Glyceraldehyde 3-phosphate + Acetaldehyde (R01066, EC 4.1.2.4). Catalysed by deoxyribose-phosphate aldolase: Dera (107441415).
* Deoxyribose <=> 2-Deoxy-D-ribose 5-phosphate. 2-Deoxy-D-ribose 5-phosphate + ADP <=> Deoxyribose + ATP (R02750, EC 2.7.1.15). Catalysed by ribokinase: 107448861.

[Compounds on the reference map, across all species]
Pyruvate; D-Glucose; D-Fructose 6-phosphate; D-Ribose 5-phosphate; D-Glyceraldehyde 3-phosphate; 5-Phospho-alpha-D-ribose 1-diphosphate; D-Ribose; 3-Phospho-D-glycerate; D-Glucono-1,5-lactone; D-Ribulose 5-phosphate; 2-Dehydro-3-deoxy-D-gluconate; beta-D-Glucose; D-Xylulose 5-phosphate; D-Gluconic acid; D-Glycerate; D-Erythrose 4-phosphate; 6-Phospho-D-gluconate; D-Fructose 1,6-bisphosphate; D-Glyceraldehyde; alpha-D-Ribose 1-phosphate; 2-Phospho-D-glycerate; alpha-D-Glucose 6-phosphate; 2-Deoxy-D-ribose 1-phosphate; 2-Deoxy-D-ribose 5-phosphate; D-Ribose 1,5-bisphosphate; beta-D-Glucose 6-phosphate; D-Ribulose 1,5-bisphosphate; 6-Phospho-2-dehydro-D-gluconate; D-Glucono-1,5-lactone 6-phosphate; Deoxyribose; Sedoheptulose; 2-Amino-2-deoxy-D-gluconate; 2-Dehydro-3-deoxy-6-phospho-D-gluconate; Sedoheptulose 7-phosphate; D-arabino-Hex-3-ulose 6-phosphate; 2-Keto-D-gluconic acid; D-Glucosaminate-6-phosphate

[Modules complete in this genome]
* Pentose phosphate pathway (Pentose phosphate cycle) (M00004)
* PRPP biosynthesis, ribose-5P => PRPP (M00005)
* Pentose phosphate pathway, oxidative phase, glucose-6P => ribulose-5P (M00006)
* Pentose phosphate pathway, non-oxidative phase, fructose-6P => ribose-5P (M00007)

[Related pathways]
* Glycolysis / Gluconeogenesis; Pentose and glucuronate interconversions; Galactose metabolism; Purine metabolism; Pyrimidine metabolism; Histidine metabolism; Glyoxylate and dicarboxylate metabolism; Vitamin B6 metabolism
